Organism: Planococcus maritimus. Proteins placed by automatic annotation (unreviewed entries).

Sub-pathway: L-leucine from 3-methyl-2-oxobutanoate
Step 1 of 4: 2-isopropylmalate synthase (EC 2.3.3.13). Genes: leuA (H1Q58_00640, A0A7D7R0L0)
  3-methyl-2-oxobutanoate + acetyl-CoA + H2O = (2S)-2-isopropylmalate + CoA + H(+) [RHEA:21524]
Step 2 of 4: 3-isopropylmalate dehydratase (EC 4.2.1.33). Genes: leuC (H1Q58_00650, A0A7D7RA38), leuD (H1Q58_00655, A0A7D7RNS4)
  (2R,3S)-3-isopropylmalate = (2S)-2-isopropylmalate [RHEA:32287]
Step 3 of 4: 3-isopropylmalate dehydrogenase (EC 1.1.1.85). Genes: leuB (H1Q58_00645, A0A7D7MAJ3)
  (2R,3S)-3-isopropylmalate + NAD(+) = 4-methyl-2-oxopentanoate + CO2 + NADH [RHEA:32271]
Step 4 of 4: branched-chain-amino-acid transaminase (EC 2.6.1.42). Genes: ilvE (H1Q58_00620, A0A7D7MBJ0)
  L-leucine + 2-oxoglutarate = 4-methyl-2-oxopentanoate + L-glutamate [RHEA:18321]
  L-valine + 2-oxoglutarate = 3-methyl-2-oxobutanoate + L-glutamate [RHEA:24813]
  L-isoleucine + 2-oxoglutarate = (S)-3-methyl-2-oxopentanoate + L-glutamate [RHEA:24801]
Step 4 of 4: branched-chain-amino-acid transaminase (EC 2.6.1.42). Genes: H1Q58_15920 (A0A7D7MER6)
  L-isoleucine + 2-oxoglutarate = (S)-3-methyl-2-oxopentanoate + L-glutamate [RHEA:24801]
  L-valine + 2-oxoglutarate = 3-methyl-2-oxobutanoate + L-glutamate [RHEA:24813]
  L-leucine + 2-oxoglutarate = 4-methyl-2-oxopentanoate + L-glutamate [RHEA:18321]

Pathway: L-leucine biosynthesis (amino-acid biosynthesis) in Planococcus maritimus.
